Lipoprotein biosynthesis (N-acyl transfer) in Mycobacterium seoulense

Class: Protein modification. Proteins placed by automatic annotation (unreviewed entries).

Member: apolipoprotein N-acyltransferase (EC 2.3.1.269). Genes: lnt (MSEO_17490, A0A7I7NYD9), lnt (MSEO_19710, A0A7I7P087)
  N-terminal S-1,2-diacyl-sn-glyceryl-L-cysteinyl-[lipoprotein] + a glycerophospholipid = N-acyl-S-1,2-diacyl-sn-glyceryl-L-cysteinyl-[lipoprotein] + a 2-acyl-sn-glycero-3-phospholipid + H(+) [RHEA:48228]
